L-isoleucine biosynthesis in Sulfitobacter marinus

Class: Amino-acid biosynthesis. Proteins placed by automatic annotation (unreviewed entries).

Sub-pathway: 2-oxobutanoate from L-threonine
Step 1 of 1: threonine ammonia-lyase (EC 4.3.1.19). Genes: ilvA (SAMN04488040_2084, A0A1I6T699)
  L-threonine = 2-oxobutanoate + NH4(+) [RHEA:22108]

Sub-pathway: 2-oxobutanoate from pyruvate
Step 1 of 3: (R)-citramalate synthase (EC 2.3.3.21). Genes: SAMN04488040_1057 (A0A1I6QY78)
  pyruvate + acetyl-CoA + H2O = (3R)-citramalate + CoA + H(+) [RHEA:19045]

Sub-pathway: L-isoleucine from 2-oxobutanoate
Step 1 of 4: acetolactate synthase (EC 2.2.1.6). Genes: SAMN04488040_0678 (A0A1I6QE51), SAMN04488040_0677 (A0A1I6QEF2)
  2 pyruvate + H(+) = (2S)-2-acetolactate + CO2 [RHEA:25249]
Step 2 of 4: ketol-acid reductoisomerase (NADP(+)) (EC 1.1.1.86); ketol-acid reductoisomerase [NAD(P)(+)] (EC 1.1.1.383). Genes: ilvC (SAMN04488040_1689, A0A1I6S181)
  (2R)-2,3-dihydroxy-3-methylbutanoate + NADP(+) = (2S)-2-acetolactate + NADPH + H(+) [RHEA:22068]
  (2R,3R)-2,3-dihydroxy-3-methylpentanoate + NADP(+) = (S)-2-ethyl-2-hydroxy-3-oxobutanoate + NADPH + H(+) [RHEA:13493]
Step 3 of 4: dihydroxy-acid dehydratase (EC 4.2.1.9). Genes: ilvD (SAMN04488040_2260, A0A1I6TH72)
  (2R,3R)-2,3-dihydroxy-3-methylpentanoate = (S)-3-methyl-2-oxopentanoate + H2O [RHEA:27694]
  (2R)-2,3-dihydroxy-3-methylbutanoate = 3-methyl-2-oxobutanoate + H2O [RHEA:24809]
Step 4 of 4: branched-chain-amino-acid transaminase (EC 2.6.1.42). Genes: ilvE (SAMN04488040_3037, A0A1I6V265)
  L-isoleucine + 2-oxoglutarate = (S)-3-methyl-2-oxopentanoate + L-glutamate [RHEA:24801]
  L-valine + 2-oxoglutarate = 3-methyl-2-oxobutanoate + L-glutamate [RHEA:24813]
  L-leucine + 2-oxoglutarate = 4-methyl-2-oxopentanoate + L-glutamate [RHEA:18321]
